Pathway: D-Amino acid metabolism - Bacterioplanoides sp. SCSIO 12839
KEGG pathway bacz00470
Organism: Bacterioplanoides sp. SCSIO 12839 (Prokaryotes > Bacteria > other Gammaproteobacteria > Bacterioplanoides)
Genes are placed on KEGG's reference pathway by orthology. The organism may not use every step.
Only part of this genome's gene assignments is listed here.
Class: Metabolism > Metabolism of other amino acids

Reactions:
L-Alanine <=> D-Alanine (R00401, EC 5.1.1.1). Catalysed by alanine racemase: alr (KFF03_02890).
D-Alanine => D-Alanyl-D-alanine. ATP + 2 D-Alanine <=> ADP + Orthophosphate + D-Alanyl-D-alanine (R01150, EC 6.3.2.4). Catalysed by D-alanine-D-alanine ligase: KFF03_04665.
D-Glutamate => UDP-N-acetylmuramoyl-L-alanyl-D-glutamate. ATP + UDP-N-acetylmuramoyl-L-alanine + D-Glutamate <=> ADP + Orthophosphate + UDP-N-acetylmuramoyl-L-alanyl-D-glutamate (R02783, EC 6.3.2.9). Catalysed by UDP-N-acetylmuramoylalanine--D-glutamate ligase: KFF03_04645.
L-Glutamate <=> D-Glutamate (R00260, EC 5.1.1.3). Catalysed by glutamate racemase: KFF03_06640.
LL-2,6-Diaminoheptanedioate <=> meso-2,6-Diaminoheptanedioate (R02735, EC 5.1.1.7). Catalysed by diaminopimelate epimerase: dapF (KFF03_16135).
meso-2,6-Diaminoheptanedioate => L-Lysine. meso-2,6-Diaminoheptanedioate <=> L-Lysine + CO2 (R00451, EC 4.1.1.20). Catalysed by diaminopimelate decarboxylase: lysA (KFF03_16130).
